# Citrate cycle (TCA cycle) - Candidatus Nitrosotenuis sp. DW1
KEGG pathway niu00020
Organism: Candidatus Nitrosotenuis sp. DW1 (Prokaryotes > Archaea > Nitrososphaerota > Nitrosotenuis)
Genes are placed on KEGG's reference pathway by orthology. The organism may not use every step.
Class: Metabolism > Carbohydrate metabolism

The citrate cycle (TCA cycle, Krebs cycle) is an important aerobic pathway for the final steps of the oxidation of carbohydrates and fatty acids. The cycle starts with acetyl-CoA, the activated form of acetate, derived from glycolysis and pyruvate oxidation for carbohydrates and from beta oxidation of fatty acids. The two-carbon acetyl group in acetyl-CoA is transferred to the four-carbon compound of oxaloacetate to form the six-carbon compound of citrate. In a series of reactions two carbons in citrate are oxidized to CO2 and the reaction pathway supplies NADH for use in the oxidative phosphorylation and other metabolic processes. The pathway also supplies important precursor metabolites including 2-oxoglutarate. At the end of the cycle the remaining four-carbon part is transformed back to oxaloacetate. According to the genome sequence data, many organisms seem to lack genes for the full cycle, but contain genes for specific segments.

Citrate cycle, first carbon oxidation, oxaloacetate => 2-oxoglutarate (module M00010, complete in this genome):
Step 1: Oxaloacetate + Acetyl-CoA <=> Citrate. Citrate + CoA <=> Acetyl-CoA + H2O + Oxaloacetate (R00351, EC 2.3.3.1, 2.3.3.5). Catalysed by citrate synthase: DSQ19_06340.
Step 2: Citrate <=> Isocitrate. Citrate <=> cis-Aconitate + H2O (R01325, EC 4.2.1.3). Catalysed by aconitate hydratase: DSQ19_08330. Then: Isocitrate <=> cis-Aconitate + H2O (R01900, EC 4.2.1.3). Catalysed by aconitate hydratase: DSQ19_08330. Alternatively: Citrate <=> Isocitrate (R01324, EC 4.2.1.3). Catalysed by aconitate hydratase: DSQ19_08330.
Step 3: Isocitrate <=> 2-Oxoglutarate. Isocitrate + NAD+ <=> 2-Oxoglutarate + CO2 + NADH + H+ (R00709, EC 1.1.1.41). Catalysed by isocitrate dehydrogenase (NAD+): DSQ19_07765.

Citrate cycle (TCA cycle, Krebs cycle) (module M00009, partly present):
Step 1: Acetyl-CoA + Oxaloacetate <=> Citrate. Reaction R00351 (DSQ19_06340), as in step 1 of module M00010.
Step 2: Citrate <=> Isocitrate. Reaction R01325 (DSQ19_08330), as in step 2 of module M00010. Then: Reaction R01900 (DSQ19_08330), as in step 2 of module M00010. Alternatively: Reaction R01324 (DSQ19_08330), as in step 2 of module M00010.
Step 3: Isocitrate <=> 2-Oxoglutarate. Reaction R00709 (DSQ19_07765), as in step 3 of module M00010.
Step 4: 2-Oxoglutarate + Enzyme N6-(lipoyl)lysine => [Dihydrolipoyllysine-residue succinyltransferase] S-succinyldihydrolipoyllysine. Reaction R00621 then R03316 or R01700. No gene is listed for this step.
Step 5: [Dihydrolipoyllysine-residue succinyltransferase] S-succinyldihydrolipoyllysine <=> Succinyl-CoA + Enzyme N6-(dihydrolipoyl)lysine. Reaction R02570. No gene is listed for this step.
Step 6: Enzyme N6-(dihydrolipoyl)lysine <=> Enzyme N6-(lipoyl)lysine. Reaction R07618. No gene is listed for this step.
- Alternative to steps 4-5: 2-Oxoglutarate <=> Succinyl-CoA. 2 Reduced ferredoxin + Succinyl-CoA + CO2 + 2 H+ <=> 2 Oxidized ferredoxin + 2-Oxoglutarate + CoA (R01197, EC 1.2.7.11, 1.2.7.3). Catalysed by 2-oxoglutarate/2-oxoacid ferredoxin oxidoreductase subunit alpha: DSQ19_02165; 2-oxoglutarate/2-oxoacid ferredoxin oxidoreductase subunit beta: DSQ19_02170.
Step 7: Succinyl-CoA <=> Succinate. ATP + Succinate + CoA <=> ADP + Orthophosphate + Succinyl-CoA (R00405, EC 6.2.1.5). Catalysed by succinyl-CoA synthetase alpha subunit: DSQ19_06565; succinyl-CoA synthetase beta subunit: DSQ19_06560.
Step 8: Succinate <=> Fumarate. Quinone + Succinate <=> Hydroquinone + Fumarate (R02164, EC 1.3.5.1). Catalysed by succinate dehydrogenase flavoprotein subunit: DSQ19_08865; succinate dehydrogenase iron-sulfur subunit: DSQ19_08850; succinate dehydrogenase cytochrome b subunit: DSQ19_08860; succinate dehydrogenase membrane anchor subunit: DSQ19_08855.
Step 9: Fumarate <=> (S)-Malate. Reaction R01082. No gene is listed for this step.
Step 10: (S)-Malate <=> Oxaloacetate. (S)-Malate + NAD+ <=> Oxaloacetate + NADH + H+ (R00342, EC 1.1.1.37). Catalysed by malate dehydrogenase: DSQ19_01005, DSQ19_01860.

Further reactions:
- Pyruvate <=> Acetyl-CoA. 2 Reduced ferredoxin + Acetyl-CoA + CO2 + 2 H+ <=> 2 Oxidized ferredoxin + Pyruvate + CoA (R01196, EC 1.2.7.11). Catalysed by 2-oxoglutarate/2-oxoacid ferredoxin oxidoreductase subunit alpha: DSQ19_02165; 2-oxoglutarate/2-oxoacid ferredoxin oxidoreductase subunit beta: DSQ19_02170.

Compounds on the reference map, across all species:
Pyruvate; Acetyl-CoA; 2-Oxoglutarate; Oxaloacetate; Succinate; Thiamin diphosphate; Phosphoenolpyruvate; Succinyl-CoA; Fumarate; (S)-Malate; Citrate; Isocitrate; cis-Aconitate; 2-(alpha-Hydroxyethyl)thiamine diphosphate; Oxalosuccinate; 3-Carboxy-1-hydroxypropyl-ThPP; Enzyme N6-(lipoyl)lysine; Enzyme N6-(dihydrolipoyl)lysine; [Dihydrolipoyllysine-residue succinyltransferase] S-succinyldihydrolipoyllysine; [Dihydrolipoyllysine-residue acetyltransferase] S-acetyldihydrolipoyllysine

Modules complete in this genome:
- Citrate cycle, first carbon oxidation, oxaloacetate => 2-oxoglutarate (M00010)

Related pathways:
- Glycolysis / Gluconeogenesis; Ascorbate and aldarate metabolism; Fatty acid biosynthesis; Fatty acid degradation; Oxidative phosphorylation; Arginine biosynthesis; Alanine, aspartate and glutamate metabolism; Valine, leucine and isoleucine degradation; Tyrosine metabolism; D-Amino acid metabolism; Glyoxylate and dicarboxylate metabolism
